Pathway: Aminoacyl-tRNA biosynthesis - Neorickettsia helminthoeca
KEGG pathway nhm00970
Organism: Neorickettsia helminthoeca (Prokaryotes > Bacteria > Alphaproteobacteria > Neorickettsia)
Genes are placed on KEGG's reference pathway by orthology. The organism may not use every step.
Only part of this genome's gene assignments is listed here.
Class: Genetic Information Processing > Translation

[Reactions]
- L-Tyrosine => L-Tyrosyl-tRNA(Tyr). ATP + L-Tyrosine + tRNA(Tyr) <=> AMP + Diphosphate + L-Tyrosyl-tRNA(Tyr) (R02918, EC 6.1.1.1). Catalysed by tyrosyl-tRNA synthetase: tyrS (NHE_0334).
- L-Alanine => L-Alanyl-tRNA. ATP + L-Alanine + tRNA(Ala) <=> AMP + Diphosphate + L-Alanyl-tRNA (R03038, EC 6.1.1.7). Catalysed by alanyl-tRNA synthetase: alaS (NHE_0142).
- L-Arginine => L-Arginyl-tRNA(Arg). ATP + L-Arginine + tRNA(Arg) <=> AMP + Diphosphate + L-Arginyl-tRNA(Arg) (R03646, EC 6.1.1.19). Catalysed by arginyl-tRNA synthetase: argS (NHE_0051).
- L-Asparaginyl-tRNA(Asn) => L-Aspartyl-tRNA(Asn). L-Asparaginyl-tRNA(Asn) + L-Glutamate + Orthophosphate + ADP <=> L-Aspartyl-tRNA(Asn) + L-Glutamine + ATP + H2O (R04212, EC 6.3.5.6). Catalysed by aspartyl-tRNA(Asn)/glutamyl-tRNA(Gln) amidotransferase subunit A: gatA (NHE_0238); aspartyl-tRNA(Asn)/glutamyl-tRNA(Gln) amidotransferase subunit B: gatB (NHE_0088).
- L-Cysteine => L-Cysteinyl-tRNA(Cys). ATP + L-Cysteine + tRNA(Cys) <=> AMP + Diphosphate + L-Cysteinyl-tRNA(Cys) (R03650, EC 6.1.1.16). Catalysed by cysteinyl-tRNA synthetase: cysS (NHE_0316).
- Glutaminyl-tRNA => L-Glutamyl-tRNA(Gln). Glutaminyl-tRNA + L-Glutamate + Orthophosphate + ADP <=> L-Glutamyl-tRNA(Gln) + L-Glutamine + ATP + H2O (R03905, EC 6.3.5.7). Catalysed by aspartyl-tRNA(Asn)/glutamyl-tRNA(Gln) amidotransferase subunit A: gatA; aspartyl-tRNA(Asn)/glutamyl-tRNA(Gln) amidotransferase subunit B: gatB.
- Glycine => Glycyl-tRNA(Gly). ATP + Glycine + tRNA(Gly) <=> AMP + Diphosphate + Glycyl-tRNA(Gly) (R03654, EC 6.1.1.14). Catalysed by glycyl-tRNA synthetase alpha chain: glyQ (NHE_0719); glycyl-tRNA synthetase beta chain: glyS (NHE_0718).
- L-Histidine => L-Histidyl-tRNA(His). ATP + L-Histidine + tRNA(His) <=> AMP + Diphosphate + L-Histidyl-tRNA(His) (R03655, EC 6.1.1.21). Catalysed by histidyl-tRNA synthetase: hisS (NHE_0737).
- L-Isoleucine => L-Isoleucyl-tRNA(Ile). ATP + L-Isoleucine + tRNA(Ile) <=> AMP + Diphosphate + L-Isoleucyl-tRNA(Ile) (R03656, EC 6.1.1.5). Catalysed by isoleucyl-tRNA synthetase: ileS (NHE_0516).
- L-Leucine => L-Leucyl-tRNA. ATP + L-Leucine + tRNA(Leu) <=> AMP + Diphosphate + L-Leucyl-tRNA (R03657, EC 6.1.1.4). Catalysed by leucyl-tRNA synthetase: leuS (NHE_0480).
- L-Lysine => L-Lysyl-tRNA. ATP + L-Lysine + tRNA(Lys) <=> AMP + Diphosphate + L-Lysyl-tRNA (R03658, EC 6.1.1.6). Catalysed by lysyl-tRNA synthetase, class I: lysS (NHE_0733).
- L-Methionine => L-Methionyl-tRNA. ATP + L-Methionine + tRNA(Met) <=> AMP + Diphosphate + L-Methionyl-tRNA (R03659, EC 6.1.1.10). Catalysed by methionyl-tRNA synthetase: metG (NHE_0848).
- L-Methionyl-tRNA + 10-Formyltetrahydrofolate <=> Tetrahydrofolate + N-Formylmethionyl-tRNA (R03940, EC 2.1.2.9). Catalysed by methionyl-tRNA formyltransferase: fmt (NHE_0091).
- L-Phenylalanine => L-Phenylalanyl-tRNA(Phe). ATP + L-Phenylalanine + tRNA(Phe) <=> AMP + Diphosphate + L-Phenylalanyl-tRNA(Phe) (R03660, EC 6.1.1.20). Catalysed by phenylalanyl-tRNA synthetase alpha chain: pheS (NHE_0198); phenylalanyl-tRNA synthetase beta chain: pheT (NHE_0402).
- L-Proline => L-Prolyl-tRNA(Pro). ATP + L-Proline + tRNA(Pro) <=> AMP + Diphosphate + L-Prolyl-tRNA(Pro) (R03661, EC 6.1.1.15). Catalysed by prolyl-tRNA synthetase: proS (NHE_0351).
- L-Serine => L-Seryl-tRNA(Ser). ATP + L-Serine + tRNA(Ser) <=> AMP + Diphosphate + L-Seryl-tRNA(Ser) (R03662, EC 6.1.1.11). Catalysed by seryl-tRNA synthetase: serS (NHE_0549).
- L-Threonine => L-Threonyl-tRNA(Thr). ATP + L-Threonine + tRNA(Thr) <=> AMP + Diphosphate + L-Threonyl-tRNA(Thr) (R03663, EC 6.1.1.3). Catalysed by threonyl-tRNA synthetase: thrS (NHE_0276).
- L-Tryptophan => L-Tryptophanyl-tRNA(Trp). ATP + L-Tryptophan + tRNA(Trp) <=> AMP + Diphosphate + L-Tryptophanyl-tRNA(Trp) (R03664, EC 6.1.1.2). Catalysed by tryptophanyl-tRNA synthetase: trpS (NHE_0196).
- L-Valine => L-Valyl-tRNA(Val). ATP + L-Valine + tRNA(Val) <=> AMP + Diphosphate + L-Valyl-tRNA(Val) (R03665, EC 6.1.1.9). Catalysed by valyl-tRNA synthetase: valS (NHE_0579).
- L-Aspartate => L-Aspartyl-tRNA(Asp). tRNA(Asp) + L-Aspartate + ATP <=> L-Aspartyl-tRNA(Asp) + Diphosphate + AMP (R05577, EC 6.1.1.12). Catalysed by aspartyl-tRNA synthetase: aspS (NHE_0451).
- L-Glutamate => L-Glutamyl-tRNA(Glu). tRNA(Glu) + L-Glutamate + ATP <=> L-Glutamyl-tRNA(Glu) + Diphosphate + AMP (R05578, EC 6.1.1.17). Catalysed by glutamyl-tRNA synthetase: NHE_0492, NHE_0698.
- L-Serine => L-Seryl-tRNA(Sec). ATP + L-Serine + tRNA(Sec) <=> AMP + Diphosphate + L-Seryl-tRNA(Sec) (R08218, EC 6.1.1.11). Catalysed by seryl-tRNA synthetase: serS.

[Other genes on the map]
- NHE_0835: tRNA Ala [K14218]
- NHE_0548: tRNA Asn [K14220]
- NHE_0807: tRNA Asp [K14221]
- NHE_0137: tRNA Cys [K14222]
- NHE_0152: tRNA Gln [K14223]
- NHE_0372: tRNA Glu [K14224]
- NHE_0450: tRNA His [K14226]
- NHE_0277: tRNA Lys [K14229]
- NHE_0155: tRNA Phe [K14231]
- NHE_0531: tRNA Pro [K14232]
- NHE_0648: tRNA Trp [K14235]
- NHE_0247: tRNA Tyr [K14236]
